L-histidine degradation into L-glutamate in Lonchura striata

Class: Amino-acid degradation. Proteins placed by automatic annotation (unreviewed entries).

Sub-pathway: N-formimidoyl-L-glutamate from L-histidine
Step 2 of 3: urocanate hydratase (EC 4.2.1.49). Genes: UROC1 (RLOC_00009711, A0A218VC05)
  4-imidazolone-5-propanoate = trans-urocanate + H2O [RHEA:13101]
Step 3 of 3: imidazolonepropionase (EC 3.5.2.7). Genes: AMDHD1 (RLOC_00000575, A0A218VAR2)
  4-imidazolone-5-propanoate + H2O = N-formimidoyl-L-glutamate [RHEA:23660]

Not placed at a step:
Other members. Genes: FTCD (RLOC_00003402, A0A218U9Z0)
